Fatty acid biosynthesis - Escherichia sp. E4742
KEGG pathway esz00061
Organism: Escherichia sp. E4742 (Prokaryotes > Bacteria > Enterobacteria > Escherichia)
Projected from a reference pathway through KEGG orthologs, so not all of it need apply to this organism.
Class: Metabolism > Lipid metabolism

Fatty acid biosynthesis, elongation (module M00083, complete in this genome):
1) Acetyl-[acyl-carrier protein] + Malonyl-[acyl-carrier protein] => Acetoacetyl-[acp]. Acetyl-[acyl-carrier protein] + Malonyl-[acyl-carrier protein] <=> Acetoacetyl-[acp] + CO2 + Acyl-carrier protein (R04355, EC 2.3.1.179, 2.3.1.41). Catalysed by 3-oxoacyl-[acyl-carrier-protein] synthase I: fabB (FEM44_01795), FEM44_08420; 3-oxoacyl-[acyl-carrier-protein] synthase II: FEM44_08435, fabF (FEM44_20300).
2) Acetoacetyl-[acp] <=> (3R)-3-Hydroxybutanoyl-[acyl-carrier protein]. (3R)-3-Hydroxybutanoyl-[acyl-carrier protein] + NADP+ <=> Acetoacetyl-[acp] + NADPH + H+ (R04533, EC 1.1.1.100). Catalysed by 3-oxoacyl-[acyl-carrier protein] reductase: fabG (FEM44_08430), fabG (FEM44_20290).
3) (3R)-3-Hydroxybutanoyl-[acyl-carrier protein] <=> But-2-enoyl-[acyl-carrier protein]. (3R)-3-Hydroxybutanoyl-[acyl-carrier protein] <=> But-2-enoyl-[acyl-carrier protein] + H2O (R04428, EC 4.2.1.59). Catalysed by 3-hydroxyacyl-[acyl-carrier protein] dehydratase / trans-2-decenoyl-[acyl-carrier protein] isomerase: fabA (FEM44_19345); 3-hydroxyacyl-[acyl-carrier-protein] dehydratase: fabZ (FEM44_15380).
4) But-2-enoyl-[acyl-carrier protein] <=> Butyryl-[acp]. Butyryl-[acp] + NAD+ <=> But-2-enoyl-[acyl-carrier protein] + NADH + H+ (R04429, EC 1.3.1.9). Catalysed by enoyl-[acyl-carrier protein] reductase I: fabI (FEM44_21510). Alternatively: Butyryl-[acp] + NADP+ <=> But-2-enoyl-[acyl-carrier protein] + NADPH + H+ (R04430, EC 1.3.1.10). Catalysed by enoyl-[acyl-carrier protein] reductase I: fabI.
5) Butyryl-[acp] + Malonyl-[acyl-carrier protein] => 3-Oxohexanoyl-[acp]. Butyryl-[acp] + Malonyl-[acyl-carrier protein] <=> 3-Oxohexanoyl-[acp] + CO2 + Acyl-carrier protein (R04952, EC 2.3.1.179, 2.3.1.41). Catalysed by 3-oxoacyl-[acyl-carrier-protein] synthase I: fabB, FEM44_08420; 3-oxoacyl-[acyl-carrier-protein] synthase II: FEM44_08435, fabF.
6) 3-Oxohexanoyl-[acp] <=> (3R)-3-Hydroxyhexanoyl-[acyl-carrier protein]. (3R)-3-Hydroxyhexanoyl-[acyl-carrier protein] + NADP+ <=> 3-Oxohexanoyl-[acp] + NADPH + H+ (R04953, EC 1.1.1.100). Catalysed by 3-oxoacyl-[acyl-carrier protein] reductase: fabG.
7) (3R)-3-Hydroxyhexanoyl-[acyl-carrier protein] <=> trans-Hex-2-enoyl-[acp]. (3R)-3-Hydroxyhexanoyl-[acyl-carrier protein] <=> trans-Hex-2-enoyl-[acp] + H2O (R04954, EC 4.2.1.59). Catalysed by 3-hydroxyacyl-[acyl-carrier protein] dehydratase / trans-2-decenoyl-[acyl-carrier protein] isomerase: fabA; 3-hydroxyacyl-[acyl-carrier-protein] dehydratase: fabZ.
8) trans-Hex-2-enoyl-[acp] <=> Hexanoyl-[acp]. Hexanoyl-[acp] + NAD+ <=> trans-Hex-2-enoyl-[acp] + NADH + H+ (R04955, EC 1.3.1.9). Catalysed by enoyl-[acyl-carrier protein] reductase I: fabI. Alternatively: Hexanoyl-[acp] + NADP+ <=> trans-Hex-2-enoyl-[acp] + NADPH + H+ (R04956, EC 1.3.1.10). Catalysed by enoyl-[acyl-carrier protein] reductase I: fabI.
9) Hexanoyl-[acp] + Malonyl-[acyl-carrier protein] => 3-Oxooctanoyl-[acp]. Hexanoyl-[acp] + Malonyl-[acyl-carrier protein] <=> 3-Oxooctanoyl-[acp] + CO2 + Acyl-carrier protein (R04957, EC 2.3.1.179, 2.3.1.41). Catalysed by 3-oxoacyl-[acyl-carrier-protein] synthase I: fabB, FEM44_08420; 3-oxoacyl-[acyl-carrier-protein] synthase II: FEM44_08435, fabF.
10) 3-Oxooctanoyl-[acp] <=> (3R)-3-Hydroxyoctanoyl-[acyl-carrier protein]. (3R)-3-Hydroxyoctanoyl-[acyl-carrier protein] + NADP+ <=> 3-Oxooctanoyl-[acp] + NADPH + H+ (R04536, EC 1.1.1.100). Catalysed by 3-oxoacyl-[acyl-carrier protein] reductase: fabG.
11) (3R)-3-Hydroxyoctanoyl-[acyl-carrier protein] <=> trans-Oct-2-enoyl-[acp]. (3R)-3-Hydroxyoctanoyl-[acyl-carrier protein] <=> trans-Oct-2-enoyl-[acp] + H2O (R04537, EC 4.2.1.59). Catalysed by 3-hydroxyacyl-[acyl-carrier protein] dehydratase / trans-2-decenoyl-[acyl-carrier protein] isomerase: fabA; 3-hydroxyacyl-[acyl-carrier-protein] dehydratase: fabZ.
12) trans-Oct-2-enoyl-[acp] <=> Octanoyl-[acp]. Octanoyl-[acp] + NAD+ <=> trans-Oct-2-enoyl-[acp] + NADH + H+ (R04958, EC 1.3.1.9). Catalysed by enoyl-[acyl-carrier protein] reductase I: fabI. Alternatively: Octanoyl-[acp] + NADP+ <=> trans-Oct-2-enoyl-[acp] + NADPH + H+ (R04959, EC 1.3.1.10). Catalysed by enoyl-[acyl-carrier protein] reductase I: fabI.
13) Octanoyl-[acp] + Malonyl-[acyl-carrier protein] => 3-Oxodecanoyl-[acp]. Octanoyl-[acp] + Malonyl-[acyl-carrier protein] <=> 3-Oxodecanoyl-[acp] + CO2 + Acyl-carrier protein (R04960, EC 2.3.1.179, 2.3.1.41). Catalysed by 3-oxoacyl-[acyl-carrier-protein] synthase I: fabB, FEM44_08420; 3-oxoacyl-[acyl-carrier-protein] synthase II: FEM44_08435, fabF.
14) 3-Oxodecanoyl-[acp] <=> (3R)-3-Hydroxydecanoyl-[acyl-carrier protein]. (3R)-3-Hydroxydecanoyl-[acyl-carrier protein] + NADP+ <=> 3-Oxodecanoyl-[acp] + NADPH (R04534, EC 1.1.1.100). Catalysed by 3-oxoacyl-[acyl-carrier protein] reductase: fabG.
15) (3R)-3-Hydroxydecanoyl-[acyl-carrier protein] <=> trans-Dec-2-enoyl-[acp]. (3R)-3-Hydroxydecanoyl-[acyl-carrier protein] <=> trans-Dec-2-enoyl-[acp] + H2O (R04535, EC 4.2.1.59). Catalysed by 3-hydroxyacyl-[acyl-carrier protein] dehydratase / trans-2-decenoyl-[acyl-carrier protein] isomerase: fabA; 3-hydroxyacyl-[acyl-carrier-protein] dehydratase: fabZ.
16) trans-Dec-2-enoyl-[acp] <=> Decanoyl-[acp]. Decanoyl-[acp] + NAD+ <=> trans-Dec-2-enoyl-[acp] + NADH + H+ (R04961, EC 1.3.1.9). Catalysed by enoyl-[acyl-carrier protein] reductase I: fabI. Alternatively: Decanoyl-[acp] + NADP+ <=> trans-Dec-2-enoyl-[acp] + NADPH + H+ (R04962, EC 1.3.1.10). Catalysed by enoyl-[acyl-carrier protein] reductase I: fabI.
17) Decanoyl-[acp] + Malonyl-[acyl-carrier protein] => 3-Oxododecanoyl-[acp]. Decanoyl-[acp] + Malonyl-[acyl-carrier protein] <=> 3-Oxododecanoyl-[acp] + CO2 + Acyl-carrier protein (R04963, EC 2.3.1.179, 2.3.1.41). Catalysed by 3-oxoacyl-[acyl-carrier-protein] synthase I: fabB, FEM44_08420; 3-oxoacyl-[acyl-carrier-protein] synthase II: FEM44_08435, fabF.
18) 3-Oxododecanoyl-[acp] <=> (3R)-3-Hydroxydodecanoyl-[acyl-carrier protein]. (3R)-3-Hydroxydodecanoyl-[acyl-carrier protein] + NADP+ <=> 3-Oxododecanoyl-[acp] + NADPH + H+ (R04964, EC 1.1.1.100). Catalysed by 3-oxoacyl-[acyl-carrier protein] reductase: fabG.
19) (3R)-3-Hydroxydodecanoyl-[acyl-carrier protein] <=> trans-Dodec-2-enoyl-[acp]. (3R)-3-Hydroxydodecanoyl-[acyl-carrier protein] <=> trans-Dodec-2-enoyl-[acp] + H2O (R04965, EC 4.2.1.59). Catalysed by 3-hydroxyacyl-[acyl-carrier protein] dehydratase / trans-2-decenoyl-[acyl-carrier protein] isomerase: fabA; 3-hydroxyacyl-[acyl-carrier-protein] dehydratase: fabZ.
20) trans-Dodec-2-enoyl-[acp] <=> Dodecanoyl-[acyl-carrier protein]. Dodecanoyl-[acyl-carrier protein] + NAD+ <=> trans-Dodec-2-enoyl-[acp] + NADH + H+ (R04724, EC 1.3.1.9). Catalysed by enoyl-[acyl-carrier protein] reductase I: fabI. Alternatively: Dodecanoyl-[acyl-carrier protein] + NADP+ <=> trans-Dodec-2-enoyl-[acp] + NADPH + H+ (R04725, EC 1.3.1.10). Catalysed by enoyl-[acyl-carrier protein] reductase I: fabI.
21) Dodecanoyl-[acyl-carrier protein] + Malonyl-[acyl-carrier protein] => 3-Oxotetradecanoyl-[acp]. Dodecanoyl-[acyl-carrier protein] + Malonyl-[acyl-carrier protein] <=> 3-Oxotetradecanoyl-[acp] + CO2 + Acyl-carrier protein (R04726, EC 2.3.1.179, 2.3.1.41). Catalysed by 3-oxoacyl-[acyl-carrier-protein] synthase I: fabB, FEM44_08420; 3-oxoacyl-[acyl-carrier-protein] synthase II: FEM44_08435, fabF.
22) 3-Oxotetradecanoyl-[acp] <=> (3R)-3-Hydroxytetradecanoyl-[acyl-carrier protein]. (3R)-3-Hydroxytetradecanoyl-[acyl-carrier protein] + NADP+ <=> 3-Oxotetradecanoyl-[acp] + NADPH + H+ (R04566, EC 1.1.1.100). Catalysed by 3-oxoacyl-[acyl-carrier protein] reductase: fabG.
23) (3R)-3-Hydroxytetradecanoyl-[acyl-carrier protein] <=> trans-Tetradec-2-enoyl-[acp]. (3R)-3-Hydroxytetradecanoyl-[acyl-carrier protein] <=> trans-Tetradec-2-enoyl-[acp] + H2O (R04568, EC 4.2.1.59). Catalysed by 3-hydroxyacyl-[acyl-carrier protein] dehydratase / trans-2-decenoyl-[acyl-carrier protein] isomerase: fabA; 3-hydroxyacyl-[acyl-carrier-protein] dehydratase: fabZ.
24) trans-Tetradec-2-enoyl-[acp] <=> Tetradecanoyl-[acp]. Tetradecanoyl-[acp] + NAD+ <=> trans-Tetradec-2-enoyl-[acp] + NADH + H+ (R04966, EC 1.3.1.9). Catalysed by enoyl-[acyl-carrier protein] reductase I: fabI. Alternatively: Tetradecanoyl-[acp] + NADP+ <=> trans-Tetradec-2-enoyl-[acp] + NADPH + H+ (R04967, EC 1.3.1.10). Catalysed by enoyl-[acyl-carrier protein] reductase I: fabI.
25) Tetradecanoyl-[acp] + Malonyl-[acyl-carrier protein] => 3-Oxohexadecanoyl-[acp]. Tetradecanoyl-[acp] + Malonyl-[acyl-carrier protein] <=> 3-Oxohexadecanoyl-[acp] + CO2 + Acyl-carrier protein (R04968, EC 2.3.1.179, 2.3.1.41). Catalysed by 3-oxoacyl-[acyl-carrier-protein] synthase I: fabB, FEM44_08420; 3-oxoacyl-[acyl-carrier-protein] synthase II: FEM44_08435, fabF.
26) 3-Oxohexadecanoyl-[acp] <=> (3R)-3-Hydroxypalmitoyl-[acyl-carrier protein]. (3R)-3-Hydroxypalmitoyl-[acyl-carrier protein] + NADP+ <=> 3-Oxohexadecanoyl-[acp] + NADPH + H+ (R04543, EC 1.1.1.100). Catalysed by 3-oxoacyl-[acyl-carrier protein] reductase: fabG.
27) (3R)-3-Hydroxypalmitoyl-[acyl-carrier protein] <=> trans-Hexadec-2-enoyl-[acp]. (3R)-3-Hydroxypalmitoyl-[acyl-carrier protein] <=> trans-Hexadec-2-enoyl-[acp] + H2O (R04544, EC 4.2.1.59). Catalysed by 3-hydroxyacyl-[acyl-carrier protein] dehydratase / trans-2-decenoyl-[acyl-carrier protein] isomerase: fabA; 3-hydroxyacyl-[acyl-carrier-protein] dehydratase: fabZ.
28) trans-Hexadec-2-enoyl-[acp] <=> Hexadecanoyl-[acp]. Hexadecanoyl-[acp] + NAD+ <=> trans-Hexadec-2-enoyl-[acp] + NADH + H+ (R04969, EC 1.3.1.9). Catalysed by enoyl-[acyl-carrier protein] reductase I: fabI. Alternatively: Hexadecanoyl-[acp] + NADP+ <=> trans-Hexadec-2-enoyl-[acp] + NADPH + H+ (R04970, EC 1.3.1.10). Catalysed by enoyl-[acyl-carrier protein] reductase I: fabI.

Fatty acid biosynthesis, initiation (module M00082, complete in this genome):
1) Acetyl-CoA <=> Malonyl-CoA. ATP + Acetyl-CoA + HCO3- <=> ADP + Orthophosphate + Malonyl-CoA (R00742, EC 6.4.1.2). Catalysed by acetyl-CoA carboxylase, biotin carboxylase subunit: accC (FEM44_07280); acetyl-CoA carboxylase carboxyl transferase subunit alpha: accA (FEM44_15405); acetyl-CoA carboxylase carboxyl transferase subunit beta: accD (FEM44_01760); acetyl-CoA carboxylase biotin carboxyl carrier protein: accB (FEM44_07275).
2) Malonyl-CoA => Malonyl-[acyl-carrier protein]. Malonyl-CoA + Acyl-carrier protein <=> CoA + Malonyl-[acyl-carrier protein] (R01626, EC 2.3.1.39). Catalysed by [acyl-carrier-protein] S-malonyltransferase: fabD (FEM44_20285).
3) From the substrate of step 1: Acetyl-CoA => Acetyl-[acyl-carrier protein]. Reaction R01624. No gene is listed for this step.
4) Acetyl-[acyl-carrier protein] + Malonyl-[acyl-carrier protein] => Acetoacetyl-[acp]. Reaction R04355 (fabB, FEM44_08420, FEM44_08435, fabF), as in step 1 of module M00083.
  Alternative to steps 3-4: Acetyl-CoA + Malonyl-[acyl-carrier protein] => Acetoacetyl-[acp]. Acetyl-CoA + Malonyl-[acyl-carrier protein] <=> Acetoacetyl-[acp] + CoA + CO2 (R10707, EC 2.3.1.180). Catalysed by 3-oxoacyl-[acyl-carrier-protein] synthase III: FEM44_20280, FEM44_21155.

Further reactions:
  Hexadecanoic acid => Palmitoyl-CoA. ATP + Hexadecanoic acid + CoA <=> AMP + Palmitoyl-CoA + Diphosphate (R01280, EC 6.2.1.3). Catalysed by long-chain-fatty-acid---CoA ligase: fadD (FEM44_23915).
  Acyl-[acyl-carrier protein] + Malonyl-[acyl-carrier protein] => 3-Oxoacyl-[acyl-carrier protein]. Acyl-[acyl-carrier protein] + Malonyl-[acyl-carrier protein] <=> 3-Oxoacyl-[acyl-carrier protein] + CO2 + Acyl-carrier protein (R02768, EC 2.3.1.179, 2.3.1.41). Catalysed by 3-oxoacyl-[acyl-carrier-protein] synthase I: fabB, FEM44_08420; 3-oxoacyl-[acyl-carrier-protein] synthase II: FEM44_08435, fabF.
  3-Oxoacyl-[acyl-carrier protein] <=> (3R)-3-Hydroxyacyl-[acyl-carrier protein]. (3R)-3-Hydroxyacyl-[acyl-carrier protein] + NADP+ <=> 3-Oxoacyl-[acyl-carrier protein] + NADPH + H+ (R02767, EC 1.1.1.100). Catalysed by 3-oxoacyl-[acyl-carrier protein] reductase: fabG.
  (3R)-3-Hydroxyacyl-[acyl-carrier protein] <=> trans-2,3-Dehydroacyl-[acyl-carrier protein]. (3R)-3-Hydroxyacyl-[acyl-carrier protein] <=> trans-2,3-Dehydroacyl-[acyl-carrier protein] + H2O (R10208, EC 4.2.1.59). Catalysed by 3-hydroxyacyl-[acyl-carrier protein] dehydratase / trans-2-decenoyl-[acyl-carrier protein] isomerase: fabA; 3-hydroxyacyl-[acyl-carrier-protein] dehydratase: fabZ.
  trans-2,3-Dehydroacyl-[acyl-carrier protein] <=> Acyl-[acyl-carrier protein]. Acyl-[acyl-carrier protein] + NAD+ <=> trans-2,3-Dehydroacyl-[acyl-carrier protein] + NADH + H+ (R01403, EC 1.3.1.9). Catalysed by enoyl-[acyl-carrier protein] reductase I: fabI.
  trans-2,3-Dehydroacyl-[acyl-carrier protein] <=> Acyl-[acyl-carrier protein]. Acyl-[acyl-carrier protein] + NADP+ <=> trans-2,3-Dehydroacyl-[acyl-carrier protein] + NADPH + H+ (R01404, EC 1.3.1.10). Catalysed by enoyl-[acyl-carrier protein] reductase I: fabI.
  Hexadecanoyl-[acp] + Malonyl-[acyl-carrier protein] => 3-Oxostearoyl-[acp]. Hexadecanoyl-[acp] + Malonyl-[acyl-carrier protein] <=> 3-Oxostearoyl-[acp] + Acyl-carrier protein + CO2 (R07762, EC 2.3.1.179, 2.3.1.41). Catalysed by 3-oxoacyl-[acyl-carrier-protein] synthase I: fabB, FEM44_08420; 3-oxoacyl-[acyl-carrier-protein] synthase II: FEM44_08435, fabF.
  3-Oxostearoyl-[acp] <=> (3R)-3-Hydroxyoctadecanoyl-[acyl-carrier protein]. 3-Oxostearoyl-[acp] + NADPH + H+ <=> (3R)-3-Hydroxyoctadecanoyl-[acyl-carrier protein] + NADP+ (R07763, EC 1.1.1.100). Catalysed by 3-oxoacyl-[acyl-carrier protein] reductase: fabG.
  (3R)-3-Hydroxyoctadecanoyl-[acyl-carrier protein] <=> (2E)-Octadecenoyl-[acp]. (3R)-3-Hydroxyoctadecanoyl-[acyl-carrier protein] <=> (2E)-Octadecenoyl-[acp] + H2O (R07764, EC 2.3.1.-, 4.2.1.-). Catalysed by 3-hydroxyacyl-[acyl-carrier-protein] dehydratase: fabZ.
  (2E)-Octadecenoyl-[acp] <=> Octadecanoyl-[acyl-carrier protein]. (2E)-Octadecenoyl-[acp] + NADH + H+ <=> Octadecanoyl-[acyl-carrier protein] + NAD+ (R07765, EC 1.3.1.9). Catalysed by enoyl-[acyl-carrier protein] reductase I: fabI.
  trans-Dec-2-enoyl-[acp] <=> cis-Dec-3-enoyl-[acp] (R07639, EC 5.3.3.14). Catalysed by 3-hydroxyacyl-[acyl-carrier protein] dehydratase / trans-2-decenoyl-[acyl-carrier protein] isomerase: fabA.
  Long-chain fatty acid => Long-chain acyl-CoA. ATP + Long-chain fatty acid + CoA <=> AMP + Diphosphate + Long-chain acyl-CoA (R00390, EC 6.2.1.3). Catalysed by long-chain-fatty-acid---CoA ligase: fadD.

Other genes on the map:
  FEM44_05945: acyl carrier protein [K02078]
  FEM44_08370: acyl carrier protein [K02078]
  FEM44_08375: acyl carrier protein [K02078]
  acpP (FEM44_20295): acyl carrier protein [K02078]

Modules complete in this genome:
  beta-Oxidation, acyl-CoA synthesis (M00086)
  Fatty acid biosynthesis, initiation (M00082)
  Fatty acid biosynthesis, elongation (M00083)
